# DNA replication - Gallaecimonas kandeliae
KEGG pathway gkn03030
Organism: Gallaecimonas kandeliae (Prokaryotes > Bacteria > Enterobacteria > Gallaecimonas)
Projected from a reference pathway through KEGG orthologs, so not all of it need apply to this organism.
Class: Genetic Information Processing > Replication and repair

## Genes
  dnaQ (PVT67_11065): DNA polymerase III subunit epsilon [K02342; EC 2.7.7.7]
  dnaE (PVT67_12640): DNA polymerase III subunit alpha [K02337; EC 2.7.7.7]
  dnaX (PVT67_12205): DNA polymerase III subunit gamma/tau [K02343; EC 2.7.7.7]
  holB (PVT67_09190): DNA polymerase III subunit delta' [K02341; EC 2.7.7.7]
  holA (PVT67_05110): DNA polymerase III subunit delta [K02340; EC 2.7.7.7]
  PVT67_13775: DNA polymerase III subunit chi [K02339; EC 2.7.7.7]
  dnaN (PVT67_00010): DNA polymerase III subunit beta [K02338; EC 2.7.7.7]
  PVT67_03030: replicative DNA helicase [K02314; EC 5.6.2.3]
  dnaG (PVT67_14000): DNA primase [K02316; EC 2.7.7.101]
  ssb (PVT67_01810): single-stranded DNA-binding protein [K03111]
  rnhA (PVT67_11070): ribonuclease HI [K03469; EC 3.1.26.4]
  rnhB (PVT67_12645): ribonuclease HII [K03470; EC 3.1.26.4]
  polA (PVT67_17545): DNA polymerase I [K02335; EC 2.7.7.7]
  ligA (PVT67_11425): NAD-dependent DNA ligase LigA [K01972; EC 6.5.1.2]
